A KEGG organism pathway
Organism: Pseudomonas nanhaiensis (Prokaryotes > Bacteria > other Gammaproteobacteria > Halopseudomonas)
The steps and any description are KEGG's general ones. This genome's genes are matched to them by orthology.

Reaction sequence 1
1) L-Aspartate => Iminoaspartate. L-Aspartate + Oxygen <=> Iminoaspartate + Hydrogen peroxide (R00481, EC 1.4.3.16). Catalysed by L-aspartate oxidase: nadB (KEM63_13070).
2) Iminoaspartate => Quinolinate. Quinolinate + 2 H2O + Orthophosphate <=> Iminoaspartate + Glycerone phosphate (R04292, EC 2.5.1.72). Catalysed by quinolinate synthase: nadA (KEM63_11875).
3) Quinolinate => Nicotinate D-ribonucleotide. Nicotinate D-ribonucleotide + Diphosphate + CO2 <=> Quinolinate + 5-Phospho-alpha-D-ribose 1-diphosphate (R03348, EC 2.4.2.19). Catalysed by nicotinate-nucleotide pyrophosphorylase (carboxylating): KEM63_12600.
4) Nicotinate D-ribonucleotide <=> Deamino-NAD+. ATP + Nicotinate D-ribonucleotide <=> Diphosphate + Deamino-NAD+ (R03005, EC 2.7.7.18). Catalysed by nicotinate-nucleotide adenylyltransferase: nadD (KEM63_04115).
5) Deamino-NAD+ => NAD+. ATP + Deamino-NAD+ + Ammonia <=> AMP + Diphosphate + NAD+ (R00189, EC 6.3.1.5). Catalysed by NAD+ synthase: nadE (KEM63_10230).

Further reactions
* Succinate semialdehyde => Succinate. Succinate semialdehyde + NAD+ + H2O <=> Succinate + NADH + H+ (R00713, EC 1.2.1.16). Catalysed by succinate-semialdehyde dehydrogenase / glutarate-semialdehyde dehydrogenase: gabD (KEM63_00740), KEM63_06620, KEM63_13305.
* Succinate semialdehyde => Succinate. Succinate semialdehyde + NADP+ + H2O <=> Succinate + NADPH + H+ (R00714, EC 1.2.1.16, 1.2.1.79). Catalysed by succinate-semialdehyde dehydrogenase / glutarate-semialdehyde dehydrogenase: gabD, KEM63_06620, KEM63_13305.
* Nicotinate D-ribonucleotide => Nicotinate D-ribonucleoside. Nicotinate D-ribonucleotide + H2O <=> Nicotinate D-ribonucleoside + Orthophosphate (R03346, EC 3.1.3.5). Catalysed by 5'-nucleotidase: KEM63_09420; 5'/3'-nucleotidase: surE (KEM63_04800), surE (KEM63_05465).
* Deamino-NAD+ => Nicotinate D-ribonucleotide. Deamino-NAD+ + H2O <=> AMP + Nicotinate D-ribonucleotide (R03004, EC 3.6.1.22, 3.6.1.9). Catalysed by NAD+ diphosphatase: nudC (KEM63_09235); nucleoside triphosphate diphosphatase: mazG (KEM63_12980).
* NAD+ => Nicotinamide D-ribonucleotide. NAD+ + H2O <=> AMP + Nicotinamide D-ribonucleotide (R00103, EC 3.6.1.22, 3.6.1.9). Catalysed by NAD+ diphosphatase: nudC; nucleoside triphosphate diphosphatase: mazG.
* Nicotinamide D-ribonucleotide <=> NAD+. ATP + Nicotinamide D-ribonucleotide <=> Diphosphate + NAD+ (R00137, EC 2.7.7.18). Catalysed by nicotinate-nucleotide adenylyltransferase: nadD.
* NAD+ => NADP+. ATP + NAD+ <=> ADP + NADP+ (R00104, EC 2.7.1.23). Catalysed by NAD+ kinase: KEM63_09605.
* NAD+ <=> NADP+. NADPH + NAD+ <=> NADP+ + NADH (R00112, EC 1.6.1.1). Catalysed by NAD(P) transhydrogenase: sthA (KEM63_01365), sthA (KEM63_09005).
* NAD+ => Nicotinamide. NAD+ + Histone N6-acetyl-L-lysine + H2O <=> Nicotinamide + Histone-L-lysine + O-Acetyl-ADP-ribose + H+ (R10633, EC 2.3.1.286). Catalysed by NAD-dependent protein deacetylase/lipoamidase: KEM63_05190.
* NAD+ => Nicotinamide. NAD+ + Protein N6-acetyl-L-lysine + H2O <=> Nicotinamide + Protein lysine + O-Acetyl-ADP-ribose + H+ (R10634, EC 2.3.1.286). Catalysed by NAD-dependent protein deacetylase/lipoamidase: KEM63_05190.
* NAD+ <=> NADP+. NADPH + NAD+ + H+ <=> NADP+ + NADH + H+ (R13176, EC 7.1.1.1). Catalysed by proton-translocating NAD(P)+ transhydrogenase subunit alpha: KEM63_07840, KEM63_07845; proton-translocating NAD(P)+ transhydrogenase subunit beta: KEM63_07850.
* Nicotinamide D-ribonucleotide => Nicotinate D-ribonucleotide. Nicotinamide D-ribonucleotide + H2O <=> Nicotinate D-ribonucleotide + Ammonia (R02322, EC 3.5.1.42). Catalysed by nicotinamide-nucleotide amidase: KEM63_12495.
* Nicotinamide D-ribonucleotide => Nicotinamide-beta-riboside. Nicotinamide D-ribonucleotide + H2O <=> Nicotinamide-beta-riboside + Orthophosphate (R02323, EC 3.1.3.5). Catalysed by 5'-nucleotidase: KEM63_09420; 5'/3'-nucleotidase: surE.

Compounds on the reference map, across all species
NAD+; NADP+; Pyruvate; Succinate; L-Aspartate; Glycerone phosphate; Fumarate; Nicotinamide; Propanoate; Succinate semialdehyde; Nicotinate; 4-Aminobutanoate; Nicotinamide D-ribonucleotide; Nicotine; Deamino-NAD+; 2,3-Dimethylmaleate; 6-Hydroxynicotinate; (S)-6-Hydroxynicotine; 2,5-Dihydroxypyridine; Nicotinate D-ribonucleotide; 6-Hydroxypseudooxynicotine; Maleic acid; Maleamate; Methylitaconate; 1-Methylnicotinamide; 2-Methyleneglutarate; (R)-6-Hydroxynicotine; 2,6-Dihydroxypyridine; Nicotinamide-beta-riboside; 2,3,6-Trihydroxypyridine; (2R,3S)-2,3-Dimethylmalate; Quinolinate; 6-Oxo-1,4,5,6-tetrahydronicotinate; Nicotinurate; Iminoaspartate; Nicotinate D-ribonucleoside; N1-Methyl-2-pyridone-5-carboxamide; N1-Methyl-4-pyridone-5-carboxamide; 1-Methylpyrrolinium; 2,6-Dihydroxynicotinate; 2,6-Dihydroxypseudooxynicotine; 4-Methylaminobutyrate; 2,6-Dihydroxy-N-methylmyosmine; Blue pigment; 2-Formylglutarate; (R)-Nicotine; (S)-2-(Hydroxymethyl)glutarate; N-Formylmaleamic acid; 4-Oxo-1-(3-pyridyl)-1-butanone; 3-Succinoylpyridine; 6-Hydroxy-3-succinoylpyridine; Pseudooxynicotine; 3,3'-Bipyridine-2,2',5,5',6,6'-hexol; 5-(N-Methyl-4,5-dihydro-1H-pyrrol-2-yl)pyridin-2-ol; N-Methylmyosmine

Name of this pathway: Nicotinate and nicotinamide metabolism - Pseudomonas nanhaiensis
KEGG pathway pnn00760
Class: Metabolism > Metabolism of cofactors and vitamins

Modules complete in this genome
* NAD biosynthesis, aspartate => quinolinate => NAD (M00115)

Related pathways
* Citrate cycle (TCA cycle); Alanine, aspartate and glutamate metabolism; Tryptophan metabolism; Pyruvate metabolism; C5-Branched dibasic acid metabolism
